(R,R)-butane-2,3-diol biosynthesis in Lutibacter agarilyticus

Class: Polyol metabolism. Proteins placed by automatic annotation (unreviewed entries).

Sub-pathway: (R,R)-butane-2,3-diol from pyruvate
Step 2 of 3: acetolactate decarboxylase (EC 4.1.1.5). Genes: SAMN06265371_11213 (A0A238Z2G9)
  (2S)-2-acetolactate + H(+) = (R)-acetoin + CO2 [RHEA:21580]
